Pyruvate metabolism in Corynebacterium camporealensis DSM 44610
Subsystem of EMBL GEMs Corynebacterium camporealensis DSM 44610, a genome-scale metabolic model of Corynebacterium camporealensis DSM 44610. It holds 6 reactions and 7 genes.
The model file names no subsystems; reactions are grouped by the subsystem or pathway that their identifiers have in BiGG, VMH, KEGG or MetaCyc, so a group may be only a fragment of its pathway.

1. Acetate kinase, EC 2.7.2.15
   Acetate + ATP <-> Acetyl phosphate + ADP  (cytosol)
   Genes: WP_035104352.1 or WP_081961362.1

2. Phosphotransacetylase, EC 2.3.1.8
   Acetyl-CoA + Phosphate <-> Acetyl phosphate + CoA  (cytosol)
   Genes: WP_046453554.1

3. (S)-Malate:(acceptor) oxidoreductase, EC 1.1.5.4
   FAD + L-Malate -> FADH2 + Oxaloacetate  (cytosol)
   Genes: WP_035105023.1

4. D-Lactaldehyde NAD+ oxidoreductase (glutathione-formylating)
   Reduced glutathione + D-Lactaldehyde + NAD+ <-> H+ + (R)-S-Lactoylglutathione + NADH  (cytosol)

5. Pyruvate formate lyase, EC 2.3.1.54
   CoA + Pyruvate -> Acetyl-CoA + Formate  (cytosol)
   Genes: WP_035105822.1 or (WP_035105822.1 and WP_035105825.1)

6. Pyruvate decarboxylase, EC 4.1.1.1
   H+ + Pyruvate -> Acetaldehyde + CO2  (cytosol)
   Genes: WP_081961587.1